# Protein modification > lipidation > glycophosphatidylinositol (GPI) anchor addition > GPI pre-assembly > mannosyltransferase-I complex > alpha-1,4-mannosyltransferase component PIG-M

Organism: Oryza sativa ssp. indica
Source: MapMan bin assignment (PLAZA 5.0)

Genes assigned to this bin (1):
- OsR498G0306764100.01

Identifier: 18.3.4.1.3.1
Parent bin: Protein modification > lipidation > glycophosphatidylinositol (GPI) anchor addition > GPI pre-assembly > mannosyltransferase-I complex
